Hydrogen sulfide biosynthesis in Circinella minor

Class: Sulfur metabolism. Proteins placed by automatic annotation (unreviewed entries).

Sub-pathway: sulfite from sulfate
Step 1 of 3: sulfate adenylyltransferase (EC 2.7.7.4); adenylyl-sulfate kinase (EC 2.7.1.25). Genes: MET3 (INT45_003649, A0A8H7RW86)
  sulfate + ATP + H(+) = adenosine 5'-phosphosulfate + diphosphate [RHEA:18133]
  adenosine 5'-phosphosulfate + ATP = 3'-phosphoadenylyl sulfate + ADP + H(+) [RHEA:24152]
Step 2 of 3: adenylyl-sulfate kinase (EC 2.7.1.25). Genes: INT45_003173 (A0A8H7RSS1)
  adenosine 5'-phosphosulfate + ATP = 3'-phosphoadenylyl sulfate + ADP + H(+) [RHEA:24152]
